Organism: Calotropis gigantea
Source: CgiganteaCyc enzyme list, placed on PMN pathways by enzyme name (computationally predicted pathway/genome database)

Reaction steps:
1. glycerone phosphate + NADH + H+ => sn-glycerol 3-phosphate + NAD+ (EC 1.1.1.8)
   enzyme: glycerol 3-phosphate dehydrogenase, encoded by CAL_G017661, CAL_G010226, CAL_G008366, CAL_G000485
   enzyme: Glycerol-3-phosphate dehydrogenase, encoded by CAL_G010644
   follows step 2
2. an electron-transfer quinone + sn-glycerol 3-phosphate [in] => an electron-transfer quinol + glycerone phosphate [in] (EC 1.1.5.3; location: inner membrane (sensu Gram-negative Bacteria))
   no enzyme is linked to this step in the database

Genes (5): CAL_G017661, CAL_G010226, CAL_G010644, CAL_G008366, CAL_G000485

Pathway name: glycerol-3-phosphate shuttle

Identifier: PWY-6118
Synonyms: G3P shuttle; glycerol-3-P shuttle
Pathway class: Other
Linked pathways: glycerone phosphate -> glycolysis I (from glucose 6-phosphate)
Evidence in the reference record: computational, experimental
References: PMID 2719977

Summary (from the reference record of this pathway):
The rates of oxidation and reduction of NAD and NADH must be balanced for the continuation of both catabolism and anabolism. NADH, produced in the cytosol during glycolysis, need to be oxidized to NAD+. The net NADH oxidation process in the cell occurs primarily via mitochondrial respiration. However, NADH cannot traverse the inner mitochondrial membrane [PMID 16661409]. Therefore, cytosolic reducing equivalents must be transferred to the mitochondria through metabolite shuttles that operate between the two compartments. One such shuttle is the glycerol-3-phosphate shuttle (G3P shuttle). This shuttle involves the combined actions of a cytoplasmic glycerol-3-phosphate dehydrogenase (NAD+) (EC 1.1.1.8) and a FAD-dependent mitochondrial glycerol-3-phosphate dehydrogenase (EC 1.1.5.3). The cytosolic enzyme consumes NADH during the conversion of dihydroxyacetone phosphate to sn-glycerol-3-phosphate, which can pass through the permeable mitochondrial outer membrane. sn-glycerol-3-phosphate is then reoxidized to dihydroxyacetone phosphate at the outer surface of the inner mitochondrial membrane by the mitochondrial FAD-dependent enzyme, which donates the electrons to the mitochondrial quinone pool. The dihydroxyacetone phosphate is subsequently channeled back to the cytosol. The shuttle operates in yeast, animals and plants [PMID 16415206].
